Glyoxylate and dicarboxylate metabolism - Terrisporobacter mayombei
KEGG pathway tmy00630
Organism: Terrisporobacter mayombei (Prokaryotes > Bacteria > Clostridia > Terrisporobacter)
Genes are placed on KEGG's reference pathway by orthology. The organism may not use every step.
Class: Metabolism > Carbohydrate metabolism

Propanoyl-CoA metabolism, propanoyl-CoA => succinyl-CoA (module M00741, partly present):
1) Propanoyl-CoA => (S)-Methylmalonyl-CoA. Reaction R01859. No gene is listed for this step.
2) (S)-Methylmalonyl-CoA => (R)-Methylmalonyl-CoA. (R)-Methylmalonyl-CoA <=> (S)-Methylmalonyl-CoA (R02765, EC 5.1.99.1). Catalysed by methylmalonyl-CoA/ethylmalonyl-CoA epimerase: epi (TEMA_35920).
3) (R)-Methylmalonyl-CoA <=> Succinyl-CoA (R00833, EC 5.4.99.2). Catalysed by methylmalonyl-CoA mutase, N-terminal domain: scpA_2 (TEMA_35890); methylmalonyl-CoA mutase, C-terminal domain: mcm (TEMA_35900).

Further reactions:
- (2S)-Ethylmalonyl-CoA <=> (2R)-Ethylmalonyl-CoA (R09979, EC 5.1.99.1). Catalysed by methylmalonyl-CoA/ethylmalonyl-CoA epimerase: epi.
- 2-Phosphoglycolate => Glycolate. 2-Phosphoglycolate + H2O <=> Glycolate + Orthophosphate (R01334, EC 3.1.3.18). Catalysed by phosphoglycolate phosphatase: ppaX_3 (TEMA_21380), gph (TEMA_24750).
- Glyoxylate + L-Glutamate => 2-Oxoglutarate + Glycine. Glycine + 2-Oxoglutarate <=> Glyoxylate + L-Glutamate (R00372, EC 2.6.1.-). Catalysed by 2-aminoadipate transaminase: lysN_2 (TEMA_29180).
- Glyoxylate => Glycine. L-Alanine + Glyoxylate <=> Pyruvate + Glycine (R00369, EC 2.6.1.-). Catalysed by 2-aminoadipate transaminase: lysN_2.
- Glycine => L-Serine. 5,10-Methylenetetrahydrofolate + Glycine + H2O <=> Tetrahydrofolate + L-Serine (R00945, EC 2.1.2.1). Catalysed by glycine hydroxymethyltransferase: glyA_1 (TEMA_20210), glyA_2 (TEMA_35330).
- Glycine => Ammonia. Glycine + Tetrahydrofolate + NAD+ <=> 5,10-Methylenetetrahydrofolate + Ammonia + CO2 + NADH + H+ (R01221, EC 1.4.1.27). Catalysed by glycine cleavage system P protein (glycine dehydrogenase) subunit 1: gcvPA_1 (TEMA_13850), gcvPA_2 (TEMA_36200); glycine cleavage system P protein (glycine dehydrogenase) subunit 2: gcvPB_1 (TEMA_13840), gcvPB_2 (TEMA_36210); dihydrolipoyl dehydrogenase: lpdA (TEMA_26100); glycine cleavage system H protein: gcvH (TEMA_26040).
- Citrate <=> cis-Aconitate. Citrate <=> cis-Aconitate + H2O (R01325, EC 4.2.1.3). Catalysed by aconitate hydratase A / 2-methylisocitrate dehydratase: leuC (TEMA_09000).
- cis-Aconitate <=> Isocitrate. Isocitrate <=> cis-Aconitate + H2O (R01900, EC 4.2.1.3). Catalysed by aconitate hydratase A / 2-methylisocitrate dehydratase: leuC.
- L-Glutamate => L-threo-3-Methylaspartate. L-threo-3-Methylaspartate <=> L-Glutamate (R00262, EC 5.4.99.1). Catalysed by methylaspartate mutase sigma subunit: glmS_1 (TEMA_08750); methylaspartate mutase epsilon subunit: glmE (TEMA_08770).
- L-threo-3-Methylaspartate => Mesaconate. L-threo-3-Methylaspartate <=> Mesaconate + Ammonia (R03696, EC 4.3.1.2). Catalysed by methylaspartate ammonia-lyase: TEMA_08780.
- Formate <=> CO2. Formate + NAD+ <=> H+ + CO2 + NADH (R00519, EC 1.17.1.9). Catalysed by formate dehydrogenase major subunit: napA (TEMA_09330).
- L-Glutamate => L-Glutamine. ATP + L-Glutamate + Ammonia <=> ADP + Orthophosphate + L-Glutamine (R00253, EC 6.3.1.2). Catalysed by glutamine synthetase: glnA (TEMA_16520), TEMA_17300.
